Pathway: Inositol phosphate metabolism - Nicotiana attenuata (coyote tobacco)
KEGG pathway nau00562
Organism: Nicotiana attenuata (coyote tobacco) (Eukaryotes > Plants > Eudicots > Nightshade family)
Genes are placed on KEGG's reference pathway by orthology. The organism may not use every step.
Class: Metabolism > Carbohydrate metabolism

## Inositol phosphate metabolism, Ins(1,3,4)P3 => phytate (module M00132, complete in this genome)
1) 1D-myo-Inositol 1,3,4-trisphosphate => 1D-myo-Inositol 1,3,4,6-tetrakisphosphate. ATP + 1D-myo-Inositol 1,3,4-trisphosphate <=> ADP + 1D-myo-Inositol 1,3,4,6-tetrakisphosphate (R03429, EC 2.7.1.159). Catalysed by inositol-1,3,4-trisphosphate 5/6-kinase / inositol-tetrakisphosphate 1-kinase: 109239463, 109220392, 109215967, 109213048, 109219793, 109242156; inositol-1,3,4-trisphosphate 5/6-kinase: 109207782.
2) 1D-myo-Inositol 1,3,4,6-tetrakisphosphate => 1D-myo-Inositol 1,3,4,5,6-pentakisphosphate. ATP + 1D-myo-Inositol 1,3,4,6-tetrakisphosphate <=> ADP + 1D-myo-Inositol 1,3,4,5,6-pentakisphosphate (R03478, EC 2.7.1.140). Catalysed by inositol-polyphosphate multikinase: 109221768, 109240966, 109226836.
3) 1D-myo-Inositol 1,3,4,5,6-pentakisphosphate => Phytic acid. Phytic acid + ADP <=> 1D-myo-Inositol 1,3,4,5,6-pentakisphosphate + ATP (R05202, EC 2.7.1.158). Catalysed by inositol-pentakisphosphate 2-kinase: 109234325.

## Inositol phosphate metabolism, PI=> PIP2 => Ins(1,4,5)P3 => Ins(1,3,4,5)P4 (module M00130, partly present)
1) 1-Phosphatidyl-D-myo-inositol => 1-Phosphatidyl-1D-myo-inositol 4-phosphate. ATP + 1-Phosphatidyl-D-myo-inositol <=> ADP + 1-Phosphatidyl-1D-myo-inositol 4-phosphate (R03361, EC 2.7.1.67). Catalysed by phosphatidylinositol 4-kinase A: 109223550, 109227085; phosphatidylinositol 4-kinase B: 109216288, 109232532.
2) 1-Phosphatidyl-1D-myo-inositol 4-phosphate => 1-Phosphatidyl-D-myo-inositol 4,5-bisphosphate. ATP + 1-Phosphatidyl-1D-myo-inositol 4-phosphate <=> ADP + 1-Phosphatidyl-D-myo-inositol 4,5-bisphosphate (R03469, EC 2.7.1.68). Catalysed by 1-phosphatidylinositol-4-phosphate 5-kinase: 109208974, 109208075, 109218109, 109233060, 109229682, 109207332, 109206296, 109209610, 109223498.
3) 1-Phosphatidyl-D-myo-inositol 4,5-bisphosphate => D-myo-Inositol 1,4,5-trisphosphate. 1-Phosphatidyl-D-myo-inositol 4,5-bisphosphate + H2O <=> D-myo-Inositol 1,4,5-trisphosphate + 1,2-Diacyl-sn-glycerol (R03435, EC 3.1.4.11). Catalysed by phosphatidylinositol phospholipase C, delta: 109208164, 109240105, 109225170, 109216846, 109230815, 109238797, 109233385.
4) D-myo-Inositol 1,4,5-trisphosphate => 1D-myo-Inositol 1,3,4,5-tetrakisphosphate. Reaction R03433. No gene is listed for this step.

## Further reactions
- 1D-myo-Inositol 1,3,4,5-tetrakisphosphate => 1D-myo-Inositol 1,3,4-trisphosphate. 1D-myo-Inositol 1,3,4,5-tetrakisphosphate + H2O <=> 1D-myo-Inositol 1,3,4-trisphosphate + Orthophosphate (R03430, EC 3.1.3.56). Catalysed by type I inositol polyphosphate 5-phosphatase IP5P1/2: 109221557.
- 1D-myo-Inositol 1,3,4-trisphosphate => D-myo-Inositol 3,4-bisphosphate. 1D-myo-Inositol 1,3,4-trisphosphate + H2O <=> D-myo-Inositol 3,4-bisphosphate + Orthophosphate (R03427, EC 3.1.3.57). Catalysed by 3'(2'), 5'-bisphosphate nucleotidase / inositol polyphosphate 1-phosphatase: 109225448.
- 1D-myo-Inositol 3-phosphate => myo-Inositol. 1D-myo-Inositol 3-phosphate + H2O <=> myo-Inositol + Orthophosphate (R01187, EC 3.1.3.25). Catalysed by myo-inositol-1(or 4)-monophosphatase: 109240654; inositol-phosphate phosphatase / L-galactose 1-phosphate phosphatase: 109207069, 109242737; inositol-phosphate phosphatase / L-galactose 1-phosphate phosphatase / histidinol-phosphatase: 109214303, 109209275, 109213673.
- 1-Phosphatidyl-D-myo-inositol => Inositol 1-phosphate. 1-Phosphatidyl-D-myo-inositol + H2O <=> Inositol 1-phosphate + 1,2-Diacyl-sn-glycerol (R03332, EC 3.1.4.11, 3.1.4.3). Catalysed by phospholipase C: 109208250, 109223595, 109228967, 109236679; phosphatidylinositol phospholipase C, delta: 109208164, 109240105, 109225170, 109216846, 109230815, 109238797, 109233385.
- Inositol 1-phosphate => myo-Inositol. Inositol 1-phosphate + H2O <=> myo-Inositol + Orthophosphate (R01185, EC 3.1.3.25). Catalysed by myo-inositol-1(or 4)-monophosphatase: 109240654; inositol-phosphate phosphatase / L-galactose 1-phosphate phosphatase: 109207069, 109242737; inositol-phosphate phosphatase / L-galactose 1-phosphate phosphatase / histidinol-phosphatase: 109214303, 109209275, 109213673.
- 3-Oxopropanoate => Acetyl-CoA. 3-Oxopropanoate + CoA + NAD+ <=> Acetyl-CoA + CO2 + NADH + H+ (R00705, EC 1.2.1.18, 1.2.1.27). Catalysed by malonate-semialdehyde dehydrogenase (acetylating) / methylmalonate-semialdehyde dehydrogenase: 109211462, 109211463.
- 3-Oxopropanoate => Acetyl-CoA. 3-Oxopropanoate + CoA + NADP+ <=> Acetyl-CoA + CO2 + NADPH + H+ (R00706, EC 1.2.1.18). Catalysed by malonate-semialdehyde dehydrogenase (acetylating) / methylmalonate-semialdehyde dehydrogenase: 109211462, 109211463.
- Glycerone phosphate => D-Glyceraldehyde 3-phosphate. D-Glyceraldehyde 3-phosphate <=> Glycerone phosphate (R01015, EC 5.3.1.1). Catalysed by triosephosphate isomerase (TIM): 109213545, 109216060, 109242724, 109206423.
- myo-Inositol => D-Glucuronate. myo-Inositol + Oxygen <=> D-Glucuronate + H2O (R01184, EC 1.13.99.1). Catalysed by inositol oxygenase: 109220333, 109227168, 109231369, 109240336.
- myo-Inositol => 1-Phosphatidyl-D-myo-inositol. CDP-diacylglycerol + myo-Inositol <=> CMP + 1-Phosphatidyl-D-myo-inositol (R01802, EC 2.7.8.11). Catalysed by CDP-diacylglycerol--inositol 3-phosphatidyltransferase: 109216170.
- 1-Phosphatidyl-D-myo-inositol => 1-Phosphatidyl-1D-myo-inositol 3-phosphate. ATP + 1-Phosphatidyl-D-myo-inositol <=> ADP + 1-Phosphatidyl-1D-myo-inositol 3-phosphate (R03362, EC 2.7.1.137). Catalysed by phosphatidylinositol 3-kinase: 109211788.
- 1-Phosphatidyl-1D-myo-inositol 3-phosphate => 1-Phosphatidyl-D-myo-inositol. 1-Phosphatidyl-1D-myo-inositol 3-phosphate + H2O <=> 1-Phosphatidyl-D-myo-inositol + Orthophosphate (R03363, EC 3.1.3.67). Catalysed by phosphatidylinositol-3,4,5-trisphosphate 3-phosphatase and dual-specificity protein phosphatase PTEN: 109242311, 109240686, 109237718.
- Phosphatidylinositol-3,4,5-trisphosphate => 1-Phosphatidyl-D-myo-inositol 4,5-bisphosphate. Phosphatidylinositol-3,4,5-trisphosphate + H2O <=> 1-Phosphatidyl-D-myo-inositol 4,5-bisphosphate + Orthophosphate (R04513, EC 3.1.3.67). Catalysed by phosphatidylinositol-3,4,5-trisphosphate 3-phosphatase and dual-specificity protein phosphatase PTEN: 109242311, 109240686, 109237718.
- 1-Phosphatidyl-1D-myo-inositol 3-phosphate => 1-Phosphatidyl-1D-myo-inositol 3,5-bisphosphate. ATP + 1-Phosphatidyl-1D-myo-inositol 3-phosphate <=> ADP + 1-Phosphatidyl-1D-myo-inositol 3,5-bisphosphate (R05802, EC 2.7.1.150). Catalysed by 1-phosphatidylinositol-3-phosphate 5-kinase: 109244034, 109223208, 109216399, 109244287, 109235169, 109243747, 109223974, 109232010.
- 1-Phosphatidyl-1D-myo-inositol 3,5-bisphosphate => 1-Phosphatidyl-1D-myo-inositol 5-phosphate. 1-Phosphatidyl-1D-myo-inositol 3,5-bisphosphate + H2O <=> 1-Phosphatidyl-1D-myo-inositol 5-phosphate + Orthophosphate (R10928, EC 3.1.3.95). Catalysed by myotubularin-related protein 1/2: 109232018.
- 1-Phosphatidyl-1D-myo-inositol 3,5-bisphosphate => 1-Phosphatidyl-1D-myo-inositol 3-phosphate. 1-Phosphatidyl-1D-myo-inositol 3,5-bisphosphate + H2O <=> 1-Phosphatidyl-1D-myo-inositol 3-phosphate + Orthophosphate (R12124, EC 3.1.3.-). Catalysed by phosphatidylinositol 3,5-bisphosphate 5-phosphatase: 109243045, 109244198, 109210859, 109222430.
- 1-Phosphatidyl-1D-myo-inositol 4-phosphate => 1-Phosphatidyl-D-myo-inositol. 1-Phosphatidyl-1D-myo-inositol 4-phosphate + H2O <=> 1-Phosphatidyl-D-myo-inositol + Orthophosphate (R11680, EC 3.1.3.-). Catalysed by phosphatidylinositol 4-phosphatase: 109219070, 109212872, 109211870.
- myo-Inositol => 1D-myo-Inositol 3-phosphate. ATP + myo-Inositol <=> ADP + 1D-myo-Inositol 3-phosphate (R07279, EC 2.7.1.64). Catalysed by 1D-myo-inositol 3-kinase: 109244068.
- D-myo-Inositol 1,4,5-trisphosphate => 1D-myo-Inositol 1,4-bisphosphate. D-myo-Inositol 1,4,5-trisphosphate + H2O <=> 1D-myo-Inositol 1,4-bisphosphate + Orthophosphate (R03394, EC 3.1.3.56). Catalysed by type I inositol polyphosphate 5-phosphatase IP5P1/2: 109221557.
- 1D-myo-Inositol 1,4-bisphosphate => myo-Inositol 4-phosphate. 1D-myo-Inositol 1,4-bisphosphate + H2O <=> myo-Inositol 4-phosphate + Orthophosphate (R03393, EC 3.1.3.57). Catalysed by 3'(2'), 5'-bisphosphate nucleotidase / inositol polyphosphate 1-phosphatase: 109225448.
- myo-Inositol 4-phosphate => myo-Inositol. myo-Inositol 4-phosphate + H2O <=> myo-Inositol + Orthophosphate (R01186, EC 3.1.3.25). Catalysed by myo-inositol-1(or 4)-monophosphatase: 109240654; inositol-phosphate phosphatase / L-galactose 1-phosphate phosphatase: 109207069, 109242737; inositol-phosphate phosphatase / L-galactose 1-phosphate phosphatase / histidinol-phosphatase: 109214303, 109209275, 109213673.
- D-myo-Inositol 1,4,5-trisphosphate => 1D-myo-Inositol 1,4,5,6-tetrakisphosphate. ATP + D-myo-Inositol 1,4,5-trisphosphate <=> ADP + 1D-myo-Inositol 1,4,5,6-tetrakisphosphate (R05800, EC 2.7.1.151). Catalysed by inositol-polyphosphate multikinase: 109221768, 109240966, 109226836.
- 1D-myo-Inositol 1,4,5,6-tetrakisphosphate => 1D-myo-Inositol 1,3,4,5,6-pentakisphosphate. ATP + 1D-myo-Inositol 1,4,5,6-tetrakisphosphate <=> ADP + 1D-myo-Inositol 1,3,4,5,6-pentakisphosphate (R05801, EC 2.7.1.151). Catalysed by inositol-polyphosphate multikinase: 109221768, 109240966, 109226836.
- 1D-myo-Inositol 1,3,4,5-tetrakisphosphate => D-myo-Inositol 1,4,5-trisphosphate. 1D-myo-Inositol 1,3,4,5-tetrakisphosphate + H2O <=> D-myo-Inositol 1,4,5-trisphosphate + Orthophosphate (R03434, EC 3.1.3.62). Catalysed by multiple inositol-polyphosphate phosphatase / 2,3-bisphosphoglycerate 3-phosphatase: 109223383, 109232259.
- 1D-myo-Inositol 1,3,4-trisphosphate => 1D-myo-Inositol 1,3,4,5-tetrakisphosphate. ATP + 1D-myo-Inositol 1,3,4-trisphosphate <=> ADP + 1D-myo-Inositol 1,3,4,5-tetrakisphosphate (R03428, EC 2.7.1.159). Catalysed by inositol-1,3,4-trisphosphate 5/6-kinase / inositol-tetrakisphosphate 1-kinase: 109239463, 109220392, 109215967, 109213048, 109219793, 109242156; inositol-1,3,4-trisphosphate 5/6-kinase: 109207782.
- 1D-myo-Inositol 3,4,5,6-tetrakisphosphate <=> 1D-myo-Inositol 1,3,4,5,6-pentakisphosphate. ATP + 1D-myo-Inositol 3,4,5,6-tetrakisphosphate <=> ADP + 1D-myo-Inositol 1,3,4,5,6-pentakisphosphate (R03479, EC 2.7.1.134). Catalysed by inositol-1,3,4-trisphosphate 5/6-kinase / inositol-tetrakisphosphate 1-kinase: 109239463, 109220392, 109215967, 109213048, 109219793, 109242156.
- D-Glucose 6-phosphate <=> 1D-myo-Inositol 3-phosphate (R07324, EC 5.5.1.4). Catalysed by myo-inositol-1-phosphate synthase: 109232231, 109215928.

## Compounds on the reference map, across all species
Acetyl-CoA; D-Glucose 6-phosphate; Glycerone phosphate; D-Glyceraldehyde 3-phosphate; myo-Inositol; D-Glucuronate; 3-Oxopropanoate; D-Tagaturonate; 1,2-Diacyl-sn-glycerol; 2,4,6/3,5-Pentahydroxycyclohexanone; Inositol 1-phosphate; 1-Phosphatidyl-D-myo-inositol; Phytic acid; 1D-myo-Inositol 1,4-bisphosphate; 1D-myo-Inositol 1,3,4-trisphosphate; D-myo-Inositol 1,4,5-trisphosphate; 1D-myo-Inositol 1,3,4,5-tetrakisphosphate; 1-Phosphatidyl-1D-myo-inositol 4-phosphate; 1D-myo-Inositol 1,3,4,5,6-pentakisphosphate; myo-Inositol 4-phosphate; D-Bornesitol; L-Bornesitol; 1D-myo-Inositol 3-phosphate; D-myo-Inositol 1,3-bisphosphate; D-myo-Inositol 3,4-bisphosphate; 3D-3,5/4-Trihydroxycyclohexane-1,2-dione; 1D-myo-Inositol 1,3,4,6-tetrakisphosphate; 1D-myo-Inositol 3,4,5,6-tetrakisphosphate; 1-Phosphatidyl-1D-myo-inositol 3-phosphate; D-myo-Inositol 1,2,4,5,6-pentakisphosphate; Inositol 1,2,3,5,6-pentakisphosphate; 1-Phosphatidyl-D-myo-inositol 4,5-bisphosphate; Phosphatidylinositol-3,4,5-trisphosphate; scyllo-Inositol; 2-Deoxy-5-keto-D-gluconic acid; 2-Deoxy-5-keto-D-gluconic acid 6-phosphate; 1-Phosphatidyl-1D-myo-inositol 3,4-bisphosphate; 1D-myo-Inositol 1,4,5,6-tetrakisphosphate; 1-Phosphatidyl-1D-myo-inositol 3,5-bisphosphate; 1-Phosphatidyl-1D-myo-inositol 5-phosphate; 5-Deoxy-D-glucuronate; CDP-1L-myo-inositol; Bis(1L-myo-inositol)-3,1'-phosphate 1-phosphate; 1D-chiro-Inositol; 1-Keto-D-chiro-inositol; 3-Dehydro-scyllo-inosose; 5-Dehydro-L-gluconate

## Modules complete in this genome
- Inositol phosphate metabolism, Ins(1,3,4)P3 => phytate (M00132)
- UDP-GlcA biosynthesis, myo-inositol => GlcA => UDP-GlcA (M00994)

## Related pathways
- Glycolysis / Gluconeogenesis; Citrate cycle (TCA cycle); Pentose and glucuronate interconversions; Glycerophospholipid metabolism
